Menaquinone biosynthesis in Psychroflexus salarius

Class: Quinol/quinone metabolism. Proteins placed by automatic annotation (unreviewed entries).

Sub-pathway: menaquinol from 1,4-dihydroxy-2-naphthoate
Step 1 of 2: 1,4-dihydroxy-2-naphthoate polyprenyltransferase (EC 2.5.1.74). Genes: menA (SAMN05444278_10522, A0A1M4W154)
  an all-trans-polyprenyl diphosphate + 1,4-dihydroxy-2-naphthoate + H(+) = a 2-demethylmenaquinol + CO2 + diphosphate [RHEA:26478]
Step 2 of 2: demethylmenaquinone methyltransferase (EC 2.1.1.163). Genes: menG (SAMN05444278_105129, A0A1M4W7T6)
  a 2-demethylmenaquinol + S-adenosyl-L-methionine = a menaquinol + S-adenosyl-L-homocysteine + H(+) [RHEA:42640]

Not placed at a step:
Member: 2-succinyl-5-enolpyruvyl-6-hydroxy-3-cyclohexene-1-carboxylic-acid synthase (EC 2.2.1.9). Genes: menD (SAMN05444278_101538, A0A1M4T843)
  isochorismate + 2-oxoglutarate + H(+) = 5-enolpyruvoyl-6-hydroxy-2-succinyl-cyclohex-3-ene-1-carboxylate + CO2 [RHEA:25593]
Member: 1,4-dihydroxy-2-naphthoyl-CoA synthase (EC 4.1.3.36). Genes: menB (SAMN05444278_101356, A0A1M4SW36)
  2-succinylbenzoyl-CoA + H(+) = 1,4-dihydroxy-2-naphthoyl-CoA + H2O [RHEA:26562]
